# Naphthalene degradation - Bibersteinia trehalosi USDA-ARS-USMARC-189
KEGG pathway btrh00626
Organism: Bibersteinia trehalosi USDA-ARS-USMARC-189 (Prokaryotes > Bacteria > other Gammaproteobacteria > Bibersteinia)
Derived from the reference map by orthology, which does not show that the pathway is active here.
Class: Metabolism > Xenobiotics biodegradation and metabolism

[Reactions]
1-Hydroxymethylnaphthalene => 1-Naphthaldehyde. 1-Hydroxymethylnaphthalene + NAD+ <=> 1-Naphthaldehyde + NADH + H+ (R06917, EC 1.1.1.1). Catalysed by acetaldehyde dehydrogenase / alcohol dehydrogenase: F543_17680.
(2-Naphthyl)methanol => 2-Naphthaldehyde. (2-Naphthyl)methanol + NAD+ <=> 2-Naphthaldehyde + NADH + H+ (R06927, EC 1.1.1.1). Catalysed by acetaldehyde dehydrogenase / alcohol dehydrogenase: F543_17680.

[Compounds on the reference map, across all species]
Catechol; Succinyl-CoA; 2,5-Dihydroxybenzoate; Salicylate; Naphthalene; (2-Naphthyl)methanol; 2,3-Dihydroxytoluene; Naphthalene-1,2-diol; 1-Hydroxy-2-naphthoate; cis-1,2-Dihydronaphthalene-1,2-diol; Salicylaldehyde; trans-o-Hydroxybenzylidenepyruvate; 2-Hydroxychromene-2-carboxylate; 4-Methylcatechol; 1-Methylnaphthalene; cis-1,2-Dihydroxy-1,2-dihydro-8-methylnaphthalene; 1,2-Dihydroxy-8-methylnaphthalene; 2-Hydroxy-8-methylchromene-2-carboxylate; 2-Hydroxy-3-methylbenzalpyruvate; 3-Methylsalicylaldehyde; 3-Methylsalicylate; 1-Hydroxymethylnaphthalene; 1-Naphthaldehyde; 1-Naphthoic acid; cis-1,2-Dihydroxy-1,2-dihydro-8-carboxynaphthalene; 1,2-Dihydroxy-8-carboxynaphthalene; 2-Carboxy-2-hydroxy-8-carboxychromene; 2-Hydroxy-3-carboxybenzalpyruvate; 3-Formylsalicylic acid; 2-Hydroxyisophthalic acid; 2-Methylnaphthalene; 2-Naphthaldehyde; 4-Formylsalicylic acid; 2-Naphthoic acid; cis-1,2-Dihydroxy-1,2-dihydro-7-methylnaphthalene; 4-Methylsalicylate; cis-1,2-Dihydroxy-1,2-dihydro-7-hydroxymethylnaphthalene; 1,2-Dihydroxy-7-hydroxymethylnaphthalene; 2-Hydroxy-7-hydroxymethylchromene-2-carboxylate; 2-Hydroxy-4-hydroxymethylbenzalpyruvate; 4-Hydroxymethylsalicylaldehyde; 4-Hydroxymethylsalicylate; 4-Hydroxymethylcatechol; 5,6,7,8-Tetrahydro-2-naphthoic acid; cis-2-Carboxycyclohexyl-acetic acid; Decahydro-2-naphthoic acid; Tetralin; 2-Naphtylmethylsuccinic acid; Naphthyl-2-methyl-succinyl-CoA; Naphthyl-2-methylene-succinyl-CoA; Naphthyl-2-hydroxymethyl-succinyl CoA; Naphthyl-2-oxomethyl-succinyl-CoA; 2-Naphthoyl-CoA; 1,6-Naphthalenedisulfonic acid; 2,6-Naphthalenedisulfonic acid; 1,2-Dihydroxynaphthalene-6-sulfonate; (Z)-4-(2-Hydroxy-5-sulfonatophenyl)-2-oxo-3-butenoate; 5-Sulfosalicylate; 1-Naphthalenesulfonic acid; 2-Naphthalenesulfonic acid

[Related pathways]
Tyrosine metabolism; Benzoate degradation
